AGORA2 Erysipelatoclostridium ramosum ERR2221239: genome-scale metabolic model of Erysipelatoclostridium ramosum ERR2221239 (version 2.01)
AGORA2 reconstructs the metabolism of human-associated microbes: drafts from KBase/ModelSEED refined with the DEMETER pipeline (Heinken et al. 2023, PMID 36658342).

The model has 1104 reactions, 978 metabolites and 814 genes. Metabolites by compartment: cytosol 850, extracellular space 128.

Subsystems (reactions, genes):
- Glycerophospholipid metabolism: 166, 22
- Exchange/demand reaction: 141, 108
- Transport, extracellular: 133, 162
- Fatty acid synthesis: 77, 5
- Cell wall biosynthesis: 54, 28
- Nucleotide interconversion: 40, 31
- Glycolysis/gluconeogenesis: 30, 74
- Pyrimidine synthesis: 23, 21
- Starch and sucrose metabolism: 21, 31
- Methionine and cysteine metabolism: 20, 19
- Valine, leucine, and isoleucine metabolism: 19, 10
- Ubiquinone and other terpenoid-quinone biosynthesis: 18, 0
- Peptide metabolism: 18, 5
- Folate metabolism: 17, 13
- Arginine and proline metabolism: 16, 20
- Pyruvate metabolism: 16, 26
- NAD metabolism: 16, 11
- Pentose phosphate pathway: 15, 31
- Aminosugar metabolism: 14, 23
- Citric acid cycle: 14, 7
- Terpenoid backbone biosynthesis: 14, 9
- Vitamin B12 metabolism: 12, 2
- Glycine, serine, alanine, and threonine metabolism: 12, 15
- Purine synthesis: 11, 11
- Histidine metabolism: 11, 12
- Galactose metabolism: 10, 10
- Phenylalanine metabolism: 10, 12
- Fructose and mannose metabolism: 10, 14
- Alanine and aspartate metabolism: 9, 18
- CoA synthesis: 8, 8
- Thiamine metabolism: 8, 6
- Tryptophan metabolism: 8, 7
- Lysine metabolism: 8, 5
- Plant polysaccharide degradation: 8, 6
- Vitamin B6 metabolism: 7, 4
- Purine catabolism: 7, 5
- Urea cycle: 7, 7
- Heme synthesis: 7, 5
- Pyrimidine catabolism: 6, 4
- Pentose and glucuronate interconversions: 5, 9
- Glutathione metabolism: 5, 6
- Glutamate metabolism: 5, 10
- Glyoxylate and dicarboxylate metabolism: 5, 6
- Nucleotide salvage pathway: 4, 3
- Reactions with no subsystem: 4, 8
- Cholesterol metabolism: 4, 3
- Vitamin B2 metabolism: 4, 5
- Biotin metabolism: 3, 6
- Tyrosine metabolism: 3, 9
- Fatty acid oxidation: 2, 3
- Nucleotide sugar metabolism: 2, 3
- tRNA Charging: 2, 3
- Propanoate metabolism: 2, 9
- Aminobenzoate degradation: 1, 2
- Methane metabolism: 1, 1
- Phosphonate and phosphinate metabolism: 1, 1
- Benzoate degradation: 1, 4
- Tetrahydrobiopterin metabolism: 1, 1
- Miscellaneous: 1, 1
- Biosynthesis of siderophore group nonribosomal peptides: 1, 1
- Aminophosphonate metabolism: 1, 1
- Oxidative phosphorylation: 1, 3
- Lipopolysaccharide biosynthesis: 1, 3
- ROS detoxification: 1, 2
- Sulfur metabolism: 1, 1
- Unassigned: 1, 1